MapMan bin: Coenzyme metabolism > S-adenosyl methionine (SAM) cycle
Species: Solanum lycopersicum
Database: MapMan bin assignment (MapMan store resource 539)
Identifier: 7.3
Parent bin: Coenzyme metabolism
Child terms with annotated genes: Coenzyme metabolism > S-adenosyl methionine (SAM) cycle > S-adenosyl methionine synthetase (MAT) (4); Coenzyme metabolism > S-adenosyl methionine (SAM) cycle > S-adenosyl homocysteine hydrolase (SAHH) (3)

Coenzyme metabolism > S-adenosyl methionine (SAM) cycle > S-adenosyl methionine synthetase (MAT) (4):
- LOC101245012 (S-adenosylmethionine synthase 3-like)
- SAM1 (S-adenosyl-L-methionine synthetase)
- SAM2 (S-adenosylmethionine synthase 2)
- SAM3 (S-adenosyl-L-methionine synthetase)

Coenzyme metabolism > S-adenosyl methionine (SAM) cycle > S-adenosyl homocysteine hydrolase (SAHH) (3):
LOC101259420, Solyc09g092390, SAHH
